# Cysteine and methionine metabolism - Thiomonas arsenitoxydans
KEGG pathway thi00270
Organism: Thiomonas arsenitoxydans (Prokaryotes > Bacteria > Betaproteobacteria > Thiomonas)
Genes are placed on KEGG's reference pathway by orthology. The organism may not use every step.
Class: Metabolism > Amino acid metabolism

Cysteine and methionine are sulfur-containing amino acids. Cysteine is synthesized from serine through different pathways in different organism groups. In bacteria and plants, cysteine is converted from serine (via acetylserine) by transfer of hydrogen sulfide. In animals, methionine-derived homocysteine is used as sulfur source and its condensation product with serine (cystathionine) is converted to cysteine. Cysteine is metabolized to pyruvate in multiple routes. Methionine is an essential amino acid, which animals cannot synthesize. In bacteria and plants, methionine is synthesized from aspartate. S-Adenosylmethionine (SAM), synthesized from methionine and ATP, is a methyl group donor in many important transfer reactions including DNA methylation for regulation of gene expression. SAM may also be used to regenerate methionine in the methionine salvage pathway.

Methionine biosynthesis, aspartate => homoserine => methionine (module M00017, partly present):
Step 1: L-Aspartate => 4-Phospho-L-aspartate. ATP + L-Aspartate <=> ADP + 4-Phospho-L-aspartate (R00480, EC 2.7.2.4). Catalysed by aspartate kinase: ask (THI_0449).
Step 2: 4-Phospho-L-aspartate => L-Aspartate 4-semialdehyde. L-Aspartate 4-semialdehyde + Orthophosphate + NADP+ <=> 4-Phospho-L-aspartate + NADPH + H+ (R02291, EC 1.2.1.11). Catalysed by aspartate-semialdehyde dehydrogenase: asd (THI_2703).
Step 3: L-Aspartate 4-semialdehyde <=> L-Homoserine. L-Homoserine + NAD+ <=> L-Aspartate 4-semialdehyde + NADH + H+ (R01773, EC 1.1.1.3). Catalysed by homoserine dehydrogenase: hom (THI_2442). Alternatively: L-Homoserine + NADP+ <=> L-Aspartate 4-semialdehyde + NADPH + H+ (R01775, EC 1.1.1.3). Catalysed by homoserine dehydrogenase: hom.
Step 4: L-Homoserine <=> O-Succinyl-L-homoserine. Succinyl-CoA + L-Homoserine <=> CoA + O-Succinyl-L-homoserine (R01777, EC 2.3.1.46). Catalysed by homoserine O-acetyltransferase/O-succinyltransferase: metX (THI_0239).
Step 5: O-Succinyl-L-homoserine => L-Cystathionine. Reaction R03260. No gene is listed for this step.
Step 6: From the product of step 3: L-Homoserine => O-Phospho-L-homoserine. Reaction R01771. No gene is listed for this step.
Step 7: O-Phospho-L-homoserine => L-Cystathionine. Reaction R13363. No gene is listed for this step.
Step 8: L-Cystathionine => L-Homocysteine. L-Cystathionine + H2O <=> L-Homocysteine + Ammonia + Pyruvate (R01286, EC 4.4.1.13). Catalysed by cysteine-S-conjugate beta-lyase: THI_2112.
Step 9: L-Homocysteine => L-Methionine. 5-Methyltetrahydrofolate + L-Homocysteine <=> Tetrahydrofolate + L-Methionine (R00946, EC 2.1.1.13). Catalysed by 5-methyltetrahydrofolate--homocysteine methyltransferase: THI_3355, THI_3781. Alternatively: 5-Methyltetrahydropteroyltri-L-glutamate + L-Homocysteine <=> Tetrahydropteroyltri-L-glutamate + L-Methionine (R04405, EC 2.1.1.14). Catalysed by 5-methyltetrahydropteroyltriglutamate--homocysteine methyltransferase: metE (THI_3493).

Methionine degradation (module M00035, partly present):
Step 1: L-Methionine => S-Adenosyl-L-methionine. Orthophosphate + Diphosphate + S-Adenosyl-L-methionine <=> ATP + L-Methionine + H2O (R00177, EC 2.5.1.6). Catalysed by S-adenosylmethionine synthetase: metK (THI_2573).
Step 2: S-Adenosyl-L-methionine => S-Adenosyl-L-homocysteine. S-Adenosyl-L-methionine + DNA cytosine <=> S-Adenosyl-L-homocysteine + 5-Methylcytosine in DNA (R04858, EC 2.1.1.37). Catalysed by DNA (cytosine-5)-methyltransferase 1: THI_p0025.
Step 3: S-Adenosyl-L-homocysteine => L-Homocysteine. S-Adenosyl-L-homocysteine + H2O <=> Adenosine + L-Homocysteine (R00192, EC 3.13.2.1). Catalysed by adenosylhomocysteinase: ahcY (THI_2563).
Step 4: L-Serine + L-Homocysteine => L-Cystathionine. Reaction R01290. No gene is listed for this step.

Further reactions:
* S-Adenosylmethioninamine => 5'-Methylthioadenosine. S-Adenosylmethioninamine + Putrescine <=> 5'-Methylthioadenosine + Spermidine (R01920, EC 2.5.1.16). Catalysed by spermidine synthase: THI_0317.
* 5'-Methylthioadenosine => 5-Methylthio-D-ribose. 5'-Methylthioadenosine + H2O <=> Adenine + 5-Methylthio-D-ribose (R01401, EC 3.2.2.9). Catalysed by adenosylhomocysteine nucleosidase: THI_0759.
* 5'-Methylthioadenosine => S-Methyl-5-thio-D-ribose 1-phosphate. 5'-Methylthioadenosine + Orthophosphate <=> Adenine + S-Methyl-5-thio-D-ribose 1-phosphate (R01402, EC 2.4.2.28). Catalysed by purine-nucleoside/S-methyl-5'-thioadenosine phosphorylase / adenosine deaminase: THI_1638.
* 4-Methylthio-2-oxobutanoic acid => L-Methionine. 4-Methylthio-2-oxobutanoic acid + L-Glutamate <=> L-Methionine + 2-Oxoglutarate (R07396, EC 2.6.1.57). Catalysed by aromatic-amino-acid transaminase: tyrB (THI_2281).
* S-Adenosyl-L-homocysteine => S-Ribosyl-L-homocysteine. S-Adenosyl-L-homocysteine + H2O <=> S-Ribosyl-L-homocysteine + Adenine (R00194, EC 3.2.2.9). Catalysed by adenosylhomocysteine nucleosidase: THI_0759.
* L-Serine <=> O-Acetyl-L-serine. L-Serine + Acetyl-CoA <=> O-Acetyl-L-serine + CoA (R00586, EC 2.3.1.30). Catalysed by serine O-acetyltransferase: THI_1251, THI_2482, THI_3766.
* Methanethiol => L-Methionine. O-Acetyl-L-homoserine + Methanethiol <=> L-Methionine + Acetate (R00651, EC 2.5.1.49). Catalysed by O-acetylhomoserine (thiol)-lyase: metY (THI_3361).
* S-Adenosyl-L-methionine => N-Acyl-L-homoserine lactone + 5'-Methylthioadenosine. Acyl-[acyl-carrier protein] + S-Adenosyl-L-methionine <=> Acyl-carrier protein + 5'-Methylthioadenosine + N-Acyl-L-homoserine lactone (R08940, EC 2.3.1.184). Catalysed by acyl homoserine lactone synthase: solI (THI_1725).
* L-Homoserine => O-Acetyl-L-homoserine. Acetyl-CoA + L-Homoserine <=> CoA + O-Acetyl-L-homoserine (R01776, EC 2.3.1.31). Catalysed by homoserine O-acetyltransferase/O-succinyltransferase: metX.
* O-Acetyl-L-homoserine => L-Homocysteine. O-Acetyl-L-homoserine + Hydrogen sulfide <=> L-Homocysteine + Acetate (R01287, EC 2.5.1.49). Catalysed by O-acetylhomoserine (thiol)-lyase: metY.
* O-Acetyl-L-homoserine => L-Homocysteine. O-Acetyl-L-homoserine + Thiosulfate + Thioredoxin + H+ <=> L-Homocysteine + Sulfite + Thioredoxin disulfide + Acetate (R02026). Catalysed by O-acetylhomoserine (thiol)-lyase: metY.
* 2-Oxobutanoate <=> (S)-2-Aminobutanoate. (S)-2-Aminobutanoate + 2-Oxoglutarate <=> 2-Oxobutanoate + L-Glutamate (R10991, EC 2.6.1.42). Catalysed by branched-chain amino acid aminotransferase: ilvE (THI_3313).
* (S)-2-Aminobutanoate => gamma-L-Glutamyl-L-2-aminobutyrate. ATP + L-Glutamate + (S)-2-Aminobutanoate <=> ADP + Orthophosphate + gamma-L-Glutamyl-L-2-aminobutyrate (R10993, EC 6.3.2.2). Catalysed by glutamate---cysteine ligase: THI_3372.
* O-Succinyl-L-homoserine => L-Homocysteine. O-Succinyl-L-homoserine + Hydrogen sulfide <=> L-Homocysteine + Succinate (R01288, EC 2.5.1.-). Catalysed by O-succinylhomoserine sulfhydrylase: metZ (THI_2692).
* L-Cysteine <=> Pyruvate. L-Cysteine + H2O <=> Hydrogen sulfide + Pyruvate + Ammonia (R00782, EC 4.4.1.13). Catalysed by cysteine-S-conjugate beta-lyase: THI_2112.
* Mercaptopyruvate => Pyruvate. Mercaptopyruvate + Thioredoxin <=> Hydrogen sulfide + Pyruvate + Thioredoxin disulfide (R03105, EC 2.8.1.2). Catalysed by thiosulfate/3-mercaptopyruvate sulfurtransferase: THI_0185, THI_1784, THI_2417, THI_3380, THI_3517.
* L-Cystine => Thiocysteine. L-Cystine + H2O <=> Pyruvate + Ammonia + Thiocysteine (R02408, EC 4.4.1.13). Catalysed by cysteine-S-conjugate beta-lyase: THI_2112.
* L-Serine => Dehydroalanine. L-Serine <=> Dehydroalanine + H2O (R00590, EC 4.3.1.17). Catalysed by L-serine dehydratase: sdaA (THI_2970).
* O-Phospho-L-serine <=> 3-Phosphonooxypyruvate. O-Phospho-L-serine + 2-Oxoglutarate <=> 3-Phosphonooxypyruvate + L-Glutamate (R04173, EC 2.6.1.52). Catalysed by phosphoserine aminotransferase: THI_1968, serC (THI_2306).
* 3-Phosphonooxypyruvate <=> 3-Phospho-D-glycerate. 3-Phospho-D-glycerate + NAD+ <=> 3-Phosphonooxypyruvate + NADH + H+ (R01513, EC 1.1.1.95). Catalysed by D-3-phosphoglycerate dehydrogenase / 2-oxoglutarate reductase: THI_3820.
* O-Acetyl-L-serine => S-Sulfo-L-cysteine. O-Acetyl-L-serine + Thiosulfate <=> S-Sulfo-L-cysteine + Acetate (R03132, EC 2.5.1.144). Catalysed by S-sulfo-L-cysteine synthase (O-acetyl-L-serine-dependent): cysM (THI_2264).
* (2R)-3-Sulfolactate <=> 3-Sulfopyruvate. (2R)-3-Sulfolactate + NAD+ <=> 3-Sulfopyruvate + NADH + H+ (R07136, EC 1.1.1.37). Catalysed by malate dehydrogenase: mdh (THI_2717).

Compounds on the reference map, across all species:
S-Adenosyl-L-methionine; S-Adenosyl-L-homocysteine; Pyruvate; L-Alanine; L-Aspartate; Glutathione; Sulfate; L-Serine; L-Methionine; Sulfite; L-Cysteine; 2-Oxobutanoate; L-Homocysteine; 5'-Methylthioadenosine; 3-Phospho-D-glycerate; L-Homoserine; Hydrogen sulfide; Methanethiol; L-Aspartate 4-semialdehyde; L-Cystine; L-Cysteate; 3-Sulfino-L-alanine; D-Cysteine; Mercaptopyruvate; O-Acetyl-L-serine; O-Phospho-L-serine; O-Acetyl-L-homoserine; O-Succinyl-L-homoserine; S-Adenosylmethioninamine; 4-Methylthio-2-oxobutanoic acid; 1-Aminocyclopropane-1-carboxylate; L-Homocystine; Thiocysteine; Dehydroalanine; L-Cystathionine; (S)-2-Aminobutanoate; L-Methionine S-oxide; 4-Phospho-L-aspartate; 5-Methylthio-D-ribose; N-Formylmethionine; 3-Phosphonooxypyruvate; S-Inosyl-L-homocysteine; S-Ribosyl-L-homocysteine; S-Methyl-5-thio-D-ribose 1-phosphate; S-Methyl-5-thio-D-ribulose 1-phosphate; Nicotianamine; Aminoacyl-L-methionine; S-Glutathionyl-L-cysteine; 3-Sulfinylpyruvate; 3-Sulfopyruvate; 3-Mercaptolactate; S-Sulfo-L-cysteine; Ethylene; 3-(Methylthio)propanoate; Sulfur dioxide; 1-Deoxy-D-xylulose 5-phosphate; HSO3-; (S)-3-Sulfolactate; (2R)-3-Sulfolactate; 1,2-Dihydroxy-5-(methylthio)pent-1-en-3-one; 2,3-Diketo-5-methylthiopentyl-1-phosphate; 2-Hydroxy-3-keto-5-methylthiopentenyl-1-phosphate; N-Acyl-L-homoserine lactone; 5'-S-Methyl-5'-thioinosine; gamma-L-Glutamyl-L-2-aminobutyrate; Ophthalmate; S-Methyl-1-thio-D-xylulose 5-phosphate

Related pathways:
* Glycolysis / Gluconeogenesis; Alanine, aspartate and glutamate metabolism; Glycine, serine and threonine metabolism; Valine, leucine and isoleucine biosynthesis; Taurine and hypotaurine metabolism; Glutathione metabolism; Pyruvate metabolism; Propanoate metabolism; Pantothenate and CoA biosynthesis; Terpenoid backbone biosynthesis; Sulfur metabolism
